MapMan bin: Coenzyme metabolism > iron-sulfur cluster assembly machinery > plastid-to-cytosol iron-sulfur cluster transfer > transfer factor (NEET)
Species: Ceratophyllum demersum
Database: MapMan bin assignment (PLAZA 5.0)
Identifier: 7.11.4.1
Parent bin: Coenzyme metabolism > iron-sulfur cluster assembly machinery > plastid-to-cytosol iron-sulfur cluster transfer

Genes assigned to this bin (2):
- CDE11G1107
- CDE02G2935
